L-methionine biosynthesis via de novo pathway in Microbacterium endophyticum

Class: Amino-acid biosynthesis. Proteins placed by automatic annotation (unreviewed entries).

Sub-pathway: L-homoserine from L-aspartate
Step 1 of 3: aspartate kinase (EC 2.7.2.4). Genes: FHX49_000693 (A0A7W4V1I2)
  L-aspartate + ATP = 4-phospho-L-aspartate + ADP [RHEA:23776]
Step 2 of 3: aspartate-semialdehyde dehydrogenase (EC 1.2.1.11). Genes: asd (FHX49_000692, A0A7W4V1I8)
  L-aspartate 4-semialdehyde + phosphate + NADP(+) = 4-phospho-L-aspartate + NADPH + H(+) [RHEA:24284]
Step 3 of 3: homoserine dehydrogenase (EC 1.1.1.3). Genes: FHX49_001806 (A0A7W4V3J2)
  L-homoserine + NAD(+) = L-aspartate 4-semialdehyde + NADH + H(+) [RHEA:15757]
  L-homoserine + NADP(+) = L-aspartate 4-semialdehyde + NADPH + H(+) [RHEA:15761]

Sub-pathway: O-acetyl-L-homoserine from L-homoserine
Step 1 of 1: homoserine O-acetyltransferase (EC 2.3.1.31). Genes: metXA (FHX49_001855, A0A7W4V3Q2)
  L-homoserine + acetyl-CoA = O-acetyl-L-homoserine + CoA [RHEA:13701]
